FAD biosynthesis in Pelotomaculum thermopropionicum SI

Class: Cofactor biosynthesis. Proteins placed by automatic annotation (unreviewed entries).

Sub-pathway: FAD from FMN
Step 1 of 1: FAD synthase (EC 2.7.7.2); riboflavin kinase (EC 2.7.1.26). Genes: RibF (PTH_1273, A5D2S4)
  FMN + ATP + H(+) = FAD + diphosphate [RHEA:17237]
  riboflavin + ATP = FMN + ADP + H(+) [RHEA:14357]
